Organism: Beta vulgaris subsp. vulgaris
Source: MapMan bin assignment (MapMan store resource 534)

Genes assigned to this bin (1):
- bv4_074130_qpwo

MapMan bin: Protein biosynthesis > translation initiation > Pre-Initiation Complex (PIC) module > eIF2 Met-tRNA binding factor activity > eIF2B GDP recycling complex > component eIF2B-gamma
Identifier: 17.3.1.2.4.3
Parent bin: Protein biosynthesis > translation initiation > Pre-Initiation Complex (PIC) module > eIF2 Met-tRNA binding factor activity > eIF2B GDP recycling complex
